Organism: Capsicum annuum
Source: MapMan bin assignment (PLAZA 5.0)

NADH dehydrogenase complex (47):
CAN.G1.11, CAN.G1.42, CAN.G105.21, CAN.G1072.4, CAN.G1075.44, CAN.G1131.11, CAN.G121.2, CAN.G1218.6, CAN.G1226.40, CAN.G126.15, CAN.G133.16, CAN.G1362.7, CAN.G1379.7, CAN.G1412.6, CAN.G1415.20, CAN.G1524.5, CAN.G1588.2, CAN.G1668.13, CAN.G170.100, CAN.G204.11, CAN.G206.61, CAN.G222.62, CAN.G223.15, CAN.G2446.2, CAN.G2529.1,
CAN.G266.7, CAN.G2792.2, CAN.G303.77, CAN.G309.55, CAN.G311.105, CAN.G311.32, CAN.G311.71, CAN.G337.28, CAN.G358.117, CAN.G358.57, CAN.G458.10, CAN.G519.12, CAN.G53.1, CAN.G536.3, CAN.G575.4, CAN.G640.19, CAN.G65.102, CAN.G652.1, CAN.G790.56, CAN.G861.3, CAN.G875.9, CAN.G981.42

Alternative NAD(P)H dehydrogenase activities (19):
CAN.G69.19, CAN.G1181.3, CAN.G3.47, CAN.G630.71, CAN.G27.29, CAN.G609.15, CAN.G508.25, CAN.G1731.3, CAN.G284.11, CAN.G583.2, CAN.G523.68, CAN.G424.16, CAN.G1731.2, CAN.G508.24, CAN.G1868.3, CAN.G168.18, CAN.G107.18, CAN.G6863.1, CAN.G11.28

Cytochrome c reductase complex (21):
CAN.G1039.16, CAN.G1229.12, CAN.G1321.7, CAN.G1358.12, CAN.G181.27, CAN.G1858.7, CAN.G206.214, CAN.G2235.1, CAN.G28765.1, CAN.G339.36, CAN.G339.37, CAN.G395.40, CAN.G473.75, CAN.G536.8, CAN.G538.10, CAN.G539.2, CAN.G616.8, CAN.G849.6, CAN.G874.64, CAN.G919.30, CAN.G98.17

Cytochrome c (28):
CAN.G1576.3, CAN.G362.37, CAN.G676.27, CAN.G1690.2, CAN.G438.30, CAN.G122.10, CAN.G1439.7, CAN.G1439.8, CAN.G1159.15, CAN.G1542.2, CAN.G72.16, CAN.G134.19, CAN.G1001.41, CAN.G855.34, CAN.G1126.5, CAN.G60.11, CAN.G21.55, CAN.G1001.43, CAN.G1439.6, CAN.G266.10, CAN.G78.2, CAN.G1439.3, CAN.G551.29, CAN.G350.11, CAN.G85.20,
CAN.G124.8, CAN.G497.18, CAN.G889.9

Cytochrome c oxidase complex (31):
CAN.G1799.15, CAN.G1190.32, CAN.G1167.11, CAN.G1109.10, CAN.G1064.2, CAN.G645.5, CAN.G108.21, CAN.G78.1, CAN.G133.14, CAN.G167.3, CAN.G397.6, CAN.G162.62, CAN.G919.1, CAN.G628.63, CAN.G843.48, CAN.G857.5, CAN.G395.42, CAN.G781.20, CAN.G532.120, CAN.G47.20, CAN.G792.39, CAN.G199.4, CAN.G203.53, CAN.G1061.6, CAN.G103.5,
CAN.G12.18, CAN.G100.81, CAN.G853.35, CAN.G616.15, CAN.G133.13, CAN.G299.2

ATP synthase complex (33):
CAN.G1001.31, CAN.G1001.34, CAN.G1073.1, CAN.G1180.17, CAN.G1228.27, CAN.G1241.11, CAN.G1489.8, CAN.G1560.6, CAN.G160.23, CAN.G174.2, CAN.G1741.3, CAN.G1961.2, CAN.G224.11, CAN.G231.25, CAN.G2446.3, CAN.G2792.1, CAN.G473.48, CAN.G52.4, CAN.G526.11, CAN.G531.3, CAN.G546.64, CAN.G547.1, CAN.G553.14, CAN.G553.9, CAN.G598.11,
CAN.G625.66, CAN.G649.12, CAN.G659.3, CAN.G711.6, CAN.G73.3, CAN.G761.5, CAN.G77.19, CAN.G790.25

MapMan bin: Cellular respiration > oxidative phosphorylation
Identifier: 2.4
Parent bin: Cellular respiration
Child terms with annotated genes: Cellular respiration > oxidative phosphorylation > NADH dehydrogenase complex (47); Cellular respiration > oxidative phosphorylation > alternative NAD(P)H dehydrogenase activities (19); Cellular respiration > oxidative phosphorylation > cytochrome c reductase complex (21); Cellular respiration > oxidative phosphorylation > cytochrome c (28); Cellular respiration > oxidative phosphorylation > cytochrome c oxidase complex (31); Cellular respiration > oxidative phosphorylation > ATP synthase complex (33)
